MapMan bin: Protein biosynthesis > mRNA quality control > Exon Junction complex (EJC) > core components > component CASC3
Species: Citrus clementina
Database: MapMan bin assignment (PLAZA 5.0)
Identifier: 17.3.1.1.4
Parent bin: Protein biosynthesis > mRNA quality control > Exon Junction complex (EJC) > core components

Genes assigned to this bin (2):
- Ciclev10010311m.g
- LOC18036866 (protein MLN51 homolog)
